Mycolic acid biosynthesis in Janibacter alkaliphilus

Class: Lipid metabolism. Proteins placed by automatic annotation (unreviewed entries).

Member: enoyl-[acyl-carrier-protein] reductase (NADH) (EC 1.3.1.9). Genes: BJY28_002641 (A0A852X475)
  a 2,3-saturated acyl-[ACP] + NAD(+) = a (2E)-enoyl-[ACP] + NADH + H(+) [RHEA:10240]
